# Protein homeostasis > ubiquitin-proteasome system > ubiquitin-fold protein conjugation > ubiquitin conjugation (ubiquitylation) > ubiquitin-ligase E3 activities > RBR-type E3 ligase activities > E3 ubiquitin ligase (RBR-Ariadne)

Organism: Oropetium thomaeum
Source: MapMan bin assignment (PLAZA 5.0)

Genes assigned to this bin (6):
Ot_Chr2_g06406, Ot_Chr4_g27777, Ot_Chr4_g27778, Ot_Chr4_gn35171, Ot_Chr6_g11970, Ot_Chr9_g14623

Identifier: 19.2.2.1.4.4.1
Parent bin: Protein homeostasis > ubiquitin-proteasome system > ubiquitin-fold protein conjugation > ubiquitin conjugation (ubiquitylation) > ubiquitin-ligase E3 activities > RBR-type E3 ligase activities
